Polyamine metabolism > spermidine biosynthesis > S-adenosyl methionine decarboxylase
Oryza sativa Japonica Group, MapMan bin assignment (MapMan store resource 541)

Identifier: 8.2.1
Parent bin: Polyamine metabolism > spermidine biosynthesis

Genes assigned to this bin (4):
LOC107275839, LOC4329955, LOC4336294, LOC4347103
